Organism: Mus musculus

Inferred computationally, by protein orthology, from the curated human pathway; names of forms and residue numbers follow that pathway's proteins.

Steps:

Step 1: EPO:phospho-EPOR:phospho-JAK2:LYN:IRS2:phospho-CRKL:RAPGEF1:phospho-SHC1 binds GRB2:VAV1
Reaction: EPO:p-8Y-EPOR:p-12Y-JAK2:LYN:IRS2:p-CRKL:RAPGEF1:p-Y-SHC1 [plasma membrane] + GRB2-1:VAV1 [cytosol] → EPO:p-8Y-EPOR:p-12Y-JAK2:LYN:IRS2:p-CRKL:RAPGEF1:p-Y-SHC1:GRB2:VAV1 [plasma membrane]
Where:
  EPO:p-8Y-EPOR:p-12Y-JAK2:LYN:IRS2:p-CRKL:RAPGEF1:p-Y-SHC1 = complex of phospho-Shc1(1-583) {O4'-phospho-L-tyrosine}, EPO:p-8Y-EPOR:p-12Y-JAK2:LYN:IRS2:p-CRKL:RAPGEF1
  EPO:p-8Y-EPOR:p-12Y-JAK2:LYN:IRS2:p-CRKL:RAPGEF1 = complex of EPO:p-8Y-EPOR:p-12Y-JAK2:LYN:IRS2, p-CRKL:RAPGEF1
  EPO:p-8Y-EPOR:p-12Y-JAK2:LYN:IRS2 = complex of p-8Y-EPOR:p-12Y-JAK2:LYN:IRS2, EPO
  p-8Y-EPOR:p-12Y-JAK2:LYN:IRS2 = complex of 2 p-12Y-JAK2 (Jak2), 2 Lyn, 2 phospho-Epor, 2 IRS2
  p-12Y-JAK2 (Jak2): with O4'-phospho-L-tyrosine at 868, O4'-phospho-L-tyrosine at 966, O4'-phospho-L-tyrosine at 972, O4'-phospho-L-tyrosine at 1008, O4'-phospho-L-tyrosine at 813, O4'-phospho-L-tyrosine at 119, O4'-phospho-L-tyrosine at 221, O4'-phospho-L-tyrosine at 372, O4'-phospho-L-tyrosine at 373, O4'-phospho-L-tyrosine at 570, O4'-phospho-L-tyrosine at 637, O4'-phospho-L-tyrosine at 1007
  phospho-Epor: with O4'-phospho-L-tyrosine at 368, O4'-phospho-L-tyrosine at 426, O4'-phospho-L-tyrosine at 454, O4'-phospho-L-tyrosine at 456, O4'-phospho-L-tyrosine at 468, O4'-phospho-L-tyrosine at 485, O4'-phospho-L-tyrosine at 489, O4'-phospho-L-tyrosine at 504
  p-CRKL:RAPGEF1 = complex of RAPGEF1, p-Crkl
  p-Crkl: with O4'-phospho-L-tyrosine
  GRB2-1:VAV1 = complex of GRB2-1, Vav1
  EPO:p-8Y-EPOR:p-12Y-JAK2:LYN:IRS2:p-CRKL:RAPGEF1:p-Y-SHC1:GRB2:VAV1 = complex of EPO:p-8Y-EPOR:p-12Y-JAK2:LYN:IRS2:p-CRKL:RAPGEF1:p-Y-SHC1, GRB2-1:VAV1
References, PMID: 8677749, 7539782, 9209406

Members (10): Crkl, Epo, Epor, Grb2, Irs2, Jak2, Lyn, Rapgef1, Shc1, Vav1

Name of the pathway: Erythropoietin activates RAS
Reactome R-MMU-9027284; GO: positive regulation of Ras protein signal transduction (GO:0046579)

Parent pathway: Signaling by Erythropoietin

References, PMID: 8978277, 8677749, 11443118, 25887776, 9209406, 7961995